Organism: Secale cereale
Source: MapMan bin assignment (PLAZA 5.0)

Piccolo module (6):
GWHGASIY007232, GWHGASIY025782, GWHGASIY028183, GWHGASIY028198, GWHGASIY032918, GWHGASIY037587

Assembly platform (6):
GWHGASIY014968, GWHGASIY014970, GWHGASIY007007, GWHGASIY005602, GWHGASIY016131, GWHGASIY007014

TINTIN module (5):
GWHGASIY004319 GWHGASIY005219 GWHGASIY007832 GWHGASIY030308 GWHGASIY041848

Helicase component RVB (5):
GWHGASIY018331, GWHGASIY012891, GWHGASIY018328, GWHGASIY007585, GWHGASIY012901

Module shared with complexes (4):
GWHGASIY004573, GWHGASIY022065, GWHGASIY027890, GWHGASIY031534

MapMan bin: Chromatin organisation > post-translational histone modification > histone acetylation > NuA4 histone acetyltransferase complex
Identifier: 12.3.1.1
Parent bin: Chromatin organisation > post-translational histone modification > histone acetylation
Child terms with annotated genes: Chromatin organisation > post-translational histone modification > histone acetylation > NuA4 histone acetyltransferase complex > Piccolo module (6); Chromatin organisation > post-translational histone modification > histone acetylation > NuA4 histone acetyltransferase complex > assembly platform (6); Chromatin organisation > post-translational histone modification > histone acetylation > NuA4 histone acetyltransferase complex > TINTIN module (5); Chromatin organisation > post-translational histone modification > histone acetylation > NuA4 histone acetyltransferase complex > helicase component RVB (5); Chromatin organisation > post-translational histone modification > histone acetylation > NuA4 histone acetyltransferase complex > module shared with NuA4/SWR1 complexes (4)
